AGORA2 Klebsiella oxytoca ERR2221348: Cholesterol metabolism
Organism: Klebsiella oxytoca ERR2221348
4 reactions and 3 genes.
Reactions are grouped by the subsystem they have in other AGORA2 strains.

1. Dimethylallyltranstransferase, EC 2.5.1.1
   Dimethylallyl diphosphate + Isopentenyl diphosphate -> Geranyl diphosphate + Diphosphate  (cytoplasm)
   Genes: unknown gene and ERR2221348.contigs.RAST.CDS.738 and unknown gene and ERR2221348.contigs.RAST.CDS.5001

2. Geranyltranstransferase, EC 2.5.1.10
   Geranyl diphosphate + Isopentenyl diphosphate -> Farnesyl diphosphate + Diphosphate  (cytoplasm)
   Genes: unknown gene and ERR2221348.contigs.RAST.CDS.738 and unknown gene and ERR2221348.contigs.RAST.CDS.5001

3. Farnesyltranstransferase, EC 2.5.1.29
   Farnesyl diphosphate + Isopentenyl diphosphate -> 2-trans,6-trans,10-trans-geranylgeranyl diphosphate(3-) + Diphosphate  (cytoplasm)
   Genes: ERR2221348.contigs.RAST.CDS.738

4. Farnesyltranstransferase (Trans, Trans, Cis-Geranylgeranyl Diphosphate-Generating), EC 2.5.1.-
   Farnesyl diphosphate + Isopentenyl diphosphate -> Diphosphate + trans,trans,cis-Geranylgeranyl diphosphate  (cytoplasm)
   Genes: ERR2221348.contigs.RAST.CDS.3269

Genes: ERR2221348.contigs.RAST.CDS.738, ERR2221348.contigs.RAST.CDS.5001, ERR2221348.contigs.RAST.CDS.3269